Organism: Mus musculus (translated from human by orthology)
Evidence: text mining, prediction, high-throughput screens or automatic expansion of pathway diagrams; not curated as such by hand

Text-mined or predicted regulation:
1. Prdm14 (PR domain zinc finger protein 14) regulates transcription of [this gene product] [PAZAR, DoRothEA confidence D; PMID 20953172]
2. Transcription factors without a cited paper, each regulates transcription of [this gene product]: Cebpa, Ctcf, Egr1, Foxa1, Gata2, Hnf4a [PAZAR, DoRothEA confidence D]; Ets1 [ARACNe-GTEx, PAZAR, DoRothEA confidence D]; Lef1 [ARACNe-GTEx, ReMap, DoRothEA confidence C]; Tcf12 [ENCODE-proximal]

Target: Gimap3
Identifier: Q99MI6
Protein name: GTPase IMAP family member 3